Organism: Pisum sativum
Source: MapMan bin assignment (PLAZA 5.0)

Genes assigned to this bin (1):
- Psat7g191520

MapMan bin: Vesicle trafficking > post-Golgi trafficking > vesicle tethering > HOPS/CORVET tethering complexes > HOPS-specific component VPS41/VAM2
Identifier: 22.3.4.9.6
Parent bin: Vesicle trafficking > post-Golgi trafficking > vesicle tethering > HOPS/CORVET tethering complexes
